# Phenylalanine metabolism - Providencia alcalifaciens
KEGG pathway pala00360
Organism: Providencia alcalifaciens (Prokaryotes > Bacteria > Enterobacteria > Providencia)
The steps and any description are KEGG's general ones. This genome's genes are matched to them by orthology.
Class: Metabolism > Amino acid metabolism

Phenylacetate degradation, phenylaxetate => acetyl-CoA/succinyl-CoA (module M00878, partly present):
(1) Phenylacetic acid => Phenylacetyl-CoA. ATP + Phenylacetic acid + CoA <=> AMP + Diphosphate + Phenylacetyl-CoA (R02539, EC 6.2.1.30). Catalysed by phenylacetate-CoA ligase: paaF (CO695_03815).
(2) Phenylacetyl-CoA => 2-(1,2-Epoxy-1,2-dihydrophenyl)acetyl-CoA. Phenylacetyl-CoA + Oxygen + NADPH + H+ <=> 2-(1,2-Epoxy-1,2-dihydrophenyl)acetyl-CoA + H2O + NADP+ (R09838, EC 1.14.13.149). Catalysed by ring-1,2-phenylacetyl-CoA epoxidase subunit PaaA: CO695_03765; ring-1,2-phenylacetyl-CoA epoxidase subunit PaaC: paaI (CO695_03775); ring-1,2-phenylacetyl-CoA epoxidase subunit PaaD: paaJ (CO695_03780); ring-1,2-phenylacetyl-CoA epoxidase subunit PaaE: CO695_03785.
(3) 2-(1,2-Epoxy-1,2-dihydrophenyl)acetyl-CoA <=> 2-Oxepin-2(3H)-ylideneacetyl-CoA (R09837, EC 5.3.3.18). Catalysed by 2-(1,2-epoxy-1,2-dihydrophenyl)acetyl-CoA isomerase: CO695_03795.
(4) 2-Oxepin-2(3H)-ylideneacetyl-CoA => 3-Oxo-5,6-dehydrosuberyl-CoA semialdehyde. 2-Oxepin-2(3H)-ylideneacetyl-CoA + H2O <=> 3-Oxo-5,6-dehydrosuberyl-CoA semialdehyde (R09836, EC 3.3.2.12). Catalysed by oxepin-CoA hydrolase / 3-oxo-5,6-dehydrosuberyl-CoA semialdehyde dehydrogenase: CO695_03760.
(5) 3-Oxo-5,6-dehydrosuberyl-CoA semialdehyde => 3-Oxo-5,6-dehydrosuberyl-CoA. 3-Oxo-5,6-dehydrosuberyl-CoA semialdehyde + NADP+ + H2O <=> 3-Oxo-5,6-dehydrosuberyl-CoA + NADPH + H+ (R09820, EC 1.2.1.91). Catalysed by oxepin-CoA hydrolase / 3-oxo-5,6-dehydrosuberyl-CoA semialdehyde dehydrogenase: CO695_03760.
(6) 3-Oxo-5,6-dehydrosuberyl-CoA => 5-Carboxy-2-pentenoyl-CoA. 3-Oxo-5,6-dehydrosuberyl-CoA + CoA <=> 5-Carboxy-2-pentenoyl-CoA + Acetyl-CoA (R09839, EC 2.3.1.223). Catalysed by 3-oxo-5,6-didehydrosuberyl-CoA/3-oxoadipyl-CoA thiolase: pcaF (CO695_03810); 2-(1,2-epoxy-1,2-dihydrophenyl)acetyl-CoA isomerase: CO695_03795.
(7) 5-Carboxy-2-pentenoyl-CoA => (3S)-3-Hydroxyadipyl-CoA. 5-Carboxy-2-pentenoyl-CoA + H2O <=> (3S)-3-Hydroxyadipyl-CoA (R06942, EC 4.2.1.17). Catalysed by enoyl-CoA hydratase: CO695_03790.
(8) (3S)-3-Hydroxyadipyl-CoA => 3-Oxoadipyl-CoA. (3S)-3-Hydroxyadipyl-CoA + NAD+ <=> 3-Oxoadipyl-CoA + NADH + H+ (R06941, EC 1.1.1.157). Catalysed by 3-hydroxybutyryl-CoA dehydrogenase: CO695_03800.
(9) 3-Oxoadipyl-CoA => Succinyl-CoA. Succinyl-CoA + Acetyl-CoA <=> CoA + 3-Oxoadipyl-CoA (R00829, EC 2.3.1.174). Catalysed by 3-oxo-5,6-didehydrosuberyl-CoA/3-oxoadipyl-CoA thiolase: pcaF.

Further reactions:
  Phenylacetyl-CoA => Phenylacetic acid. Phenylacetyl-CoA + H2O <=> Phenylacetic acid + CoA (R09840, EC 3.1.2.-). Catalysed by acyl-CoA thioesterase: paaD (CO695_03805).
  Phenylpyruvate <=> L-Phenylalanine. L-Phenylalanine + 2-Oxoglutarate <=> Phenylpyruvate + L-Glutamate (R00694, EC 2.6.1.1, 2.6.1.57, 2.6.1.9). Catalysed by aspartate aminotransferase: CO695_17305; histidinol-phosphate aminotransferase: CO695_13225, CO695_17980; aromatic-amino-acid transaminase: CO695_02170.
  D-Phenylalanine => Phenylpyruvate. D-Phenylalanine + H2O + Quinone <=> Phenylpyruvate + Ammonia + Hydroquinone (R01374, EC 1.4.5.1). Catalysed by D-amino-acid dehydrogenase: CO695_09015, CO695_14040.
  Phenylacetaldehyde <=> Phenylacetic acid. Phenylacetaldehyde + NAD+ + H2O <=> Phenylacetic acid + NADH + H+ (R02536, EC 1.2.1.39). Catalysed by phenylacetaldehyde dehydrogenase: CO695_01900.
  L-Phenylalanine => N-Acetyl-L-phenylalanine. Acetyl-CoA + L-Phenylalanine <=> CoA + N-Acetyl-L-phenylalanine (R00693, EC 2.3.1.53). Catalysed by L-phenylalanine/L-methionine N-acetyltransferase: CO695_01780.

Other genes on the map:
  CO695_03770: 1,2-phenylacetyl-CoA epoxidase subunit
